# Protein modification > phosphorylation > protein kinase (VPS15)

Organism: Cardamine hirsuta
Source: MapMan bin assignment (PLAZA 5.0)

Genes assigned to this bin (1):
- CARHR237190

Identifier: 18.4.18
Parent bin: Protein modification > phosphorylation
